Organism: Johnevansia muelleri (SeqCode). Proteins placed by automatic annotation (unreviewed entries).

Sub-pathway: L-tryptophan from chorismate
Step 1 of 5: anthranilate synthase (EC 4.1.3.27). Genes: trpE (CEM_286, A0A078KI19)
  chorismate + L-glutamine = anthranilate + pyruvate + L-glutamate + H(+) [RHEA:21732]
Step 2 of 5: anthranilate phosphoribosyltransferase (EC 2.4.2.18). Genes: trpD (CEM_288, A0A078KEU7)
  N-(5-phospho-beta-D-ribosyl)anthranilate + diphosphate = 5-phospho-alpha-D-ribose 1-diphosphate + anthranilate [RHEA:11768]
Step 3 of 5: phosphoribosylanthranilate isomerase (EC 5.3.1.24). Genes: trpF (CEM_184, A0A078KBA8)
  N-(5-phospho-beta-D-ribosyl)anthranilate = 1-(2-carboxyphenylamino)-1-deoxy-D-ribulose 5-phosphate [RHEA:21540]
Step 4 of 5: indole-3-glycerol-phosphate synthase (EC 4.1.1.48). Genes: trpC (CEM_289, A0A078KEE7)
  1-(2-carboxyphenylamino)-1-deoxy-D-ribulose 5-phosphate + H(+) = (1S,2R)-1-C-(indol-3-yl)glycerol 3-phosphate + CO2 + H2O [RHEA:23476]
Step 5 of 5: tryptophan synthase (EC 4.2.1.20). Genes: trpA (CEM_044, A0A078KAW0), trpB (CEM_043, A0A078KH90)
  (1S,2R)-1-C-(indol-3-yl)glycerol 3-phosphate + L-serine = D-glyceraldehyde 3-phosphate + L-tryptophan + H2O [RHEA:10532]

Pathway: L-tryptophan biosynthesis (amino-acid biosynthesis) in Johnevansia muelleri (SeqCode).
